Organism: Anabarilius grahami. Proteins placed by automatic annotation (unreviewed entries).

Sub-pathway: (R)-lactate from methylglyoxal
Step 1 of 2: lactoylglutathione lyase (EC 4.4.1.5). Genes: DPX16_10013 (A0A3N0XWR2)
  (R)-S-lactoylglutathione = methylglyoxal + glutathione [RHEA:19069]

Pathway: methylglyoxal degradation (secondary metabolite metabolism) in Anabarilius grahami.
